Organism: Oryza glaberrima
Source: OglaberrimaCyc enzyme list, placed on PMN pathways by enzyme name (computationally predicted pathway/genome database)

Reactions in order:
1. 2 ATP + L-glutamine + hydrogen carbonate + H2O => L-glutamate + carbamoyl phosphate + 2 ADP + phosphate + 2 H+ (EC 6.3.5.5)
   enzyme: carbamoyl phosphate synthetase, encoded by ORGLA01G0165700
2. L-aspartate + carbamoyl phosphate => H+ + N-carbamoyl-L-aspartate + phosphate (EC 2.1.3.2)
   enzyme: aspartate carbamoyltransferase, encoded by ORGLA08G0066100
3. H+ + N-carbamoyl-L-aspartate => (S)-dihydroorotate + H2O (EC 3.5.2.3)
   enzyme: dihydroorotase, encoded by ORGLA01G0251300
4. an electron-transfer quinone + (S)-dihydroorotate [in] => an electron-transfer quinol + orotate [in] (EC 1.3.5.2; location: inner membrane (sensu Gram-negative Bacteria))
   enzyme: dihydroorotate dehydrogenase, encoded by ORGLA04G0258200, ORGLA03G0402400
5. 5-phospho-α-D-ribose 1-diphosphate + orotate => orotidine 5'-phosphate + diphosphate (EC 2.4.2.10)
   enzyme: orotate phosphoribosyltransferase, encoded by ORGLA01G0378900, ORGLA01G0379000
6. orotidine 5'-phosphate + H+ => UMP + CO2 (EC 4.1.1.23)
   enzyme: orotidine-5'-phosphate decarboxylase, encoded by ORGLA01G0378900, ORGLA01G0379000
7. ATP + UMP => ADP + UDP (EC 2.7.4.22, 2.7.4.14)
   enzyme: UMP kinase, encoded by ORGLA04G0085500, ORGLA04G0002600, ORGLA07G0176600, ORGLA02G0299700, ORGLA06G0060700, ORGLA01G0387800, ORGLA06G0006200
8. ATP + UDP => ADP + UTP (EC 2.7.4.6)
   no enzyme is linked to this step in the database
9. ATP + UTP + L-glutamine + H2O => 2 H+ + ADP + phosphate + CTP + L-glutamate (EC 6.3.4.2)
   enzyme: CTP synthetase, encoded by ORGLA03G0414200, ORGLA12G0135700, ORGLA05G0228600, ORGLA05G0230200, ORGLA01G0203300, ORGLA01G0183200

Genes (20): ORGLA01G0165700, ORGLA08G0066100, ORGLA01G0251300, ORGLA04G0258200, ORGLA03G0402400, ORGLA01G0378900, ORGLA01G0379000, ORGLA04G0085500, ORGLA04G0002600, ORGLA07G0176600, ORGLA02G0299700, ORGLA06G0060700, ORGLA01G0387800, ORGLA06G0006200, ORGLA03G0414200, ORGLA12G0135700, ORGLA05G0228600, ORGLA05G0230200, ORGLA01G0203300, ORGLA01G0183200

Pathway name: superpathway of pyrimidine ribonucleotides de novo biosynthesis

Identifier: PWY0-162
Synonyms: pyrimidine biosynthesis
Pathway class: Pyrimidine Ribonucleotide De Novo Biosynthesis
Part of: superpathway of pyrimidine deoxyribonucleotides de novo biosynthesis
Sub-pathways: UTP and CTP de novo biosynthesis; UMP biosynthesis I
Linked pathways: L-glutamine -> L-glutamine biosynthesis I; L-aspartate -> L-aspartate biosynthesis; CTP -> UTP and CTP dephosphorylation I -> pyrimidine deoxyribonucleotides de novo biosynthesis I
Evidence in the reference record: computational

Summary (from the reference record of this pathway):
General Background Pyrimidine and purine nucleoside triphosphates are the activated precursors of DNA and RNA. The pyrimidine deoxyribonucleoside triphosphates dCTP and dTTP are incorporated into DNA while the ribonucleoside triphosphates CTP and UTP are incorporated into RNA. In addition, their diphosphates form activated derivatives of other molecules, such as UDP-α-D-glucose, CMP-3-deoxy-β-D-manno-octulosonate and dTDP-α-D-fucopyranose, for use in biosynthesis of polysaccharides, glycoproteins and phospholipids [PMID 9576794, 12369616, 16024685, 16669783]. In addition to de novo biosynthesis, salvage pathways reutilize exogenous free bases and nucleosides and some of the resulting pyrimidine nucleotides can enter the de novo biosynthesis pathways (see pyrimidine ribonucleosides salvage I, pyrimidine nucleobases salvage I and pyrimidine deoxyribonucleosides salvage). The de novo biosynthetic pathways consume relatively large amounts of high energy phosphate and reducing power, and thus organisms prefer to use salvage pathways when possible. However, the de novo biosynthetic pathways are necessary when exogenous precursors are limiting. In order to conserve resources, the de novo pathways are regulated both by allosteric enzymes and at the gene expression level. These essential, evolutionarily conserved biosynthetic and salvage pathways are found in both prokaryotes and eukaryotes. The pyrimidine nucleotide de novo biosynthetic pathway derives in part from the central metabolic precursors oxaloacetate and D-ribose 5-phosphate. L-aspartate, a precursor of pyrimidine ribonucleotides, is derived from oxaloacetate, which is generated in the TCA cycle. About This Pathway The de novo biosynthesis of UMP appears to be one of the most ancient biochemical pathways as it is evolutionary conserved in all species. The pathway converts hydrogencarbonate, L-glutamine, L-aspartate and 5-phospho-α-D-ribose 1-diphosphate (PRPP) to UMP (UMP), a pyrimidine nucleotide that can be subsequently converted to all other pyrimidine nucleotides. The enzyme UMP kinase catalyzes the phosphorylation of UMP to form UDP. The eukaryotic enzyme also catalyzes the phosphorylation of CMP to CDP, and was thus named UMP/CMP kinase [PMID 15604701]. The penultimate enzyme in this pathway, nucleoside diphosphate kinase (NDK), catalyzes a reaction in which the terminal phosphate of a nucleoside triphosphate is transferred to a nucleoside diphosphate - in this case, the transfer of a phosphate from the purine ATP to the pyrimidine UDP, forming UTP. The enzyme has a broad substrate specificity, and is involved in the biosynthesis of several nucleoside-triphosphates, including formation of CTP from CDP. Interconversion between thymidine and cytidine nucleotides is possible only at the level of nucleoside triphosphates, by the glutamine (or ammonia)-dependent enzyme CTP synthase.
